Organism: Pseudomonas protegens CHA0. Proteins placed by automatic annotation (unreviewed entries).

Member: dTDP-4-dehydrorhamnose reductase (EC 1.1.1.133). Genes: rfbD (PFLCHA0_c03080, A0A2C9EEU2)
  dTDP-beta-L-rhamnose + NADP(+) = dTDP-4-dehydro-beta-L-rhamnose + NADPH + H(+) [RHEA:21796]

Pathway: LPS O-antigen biosynthesis (bacterial outer membrane biogenesis) in Pseudomonas protegens CHA0.
